MapMan bin: Protein biosynthesis > translation initiation > pre-initiation complex (PIC) > eIF2B eIF2-GDP recycling complex > eIF2B-gamma
Species: Ostreococcus lucimarinus
Database: MapMan bin assignment (Mercator4 X4, Ensembl Plants 39)
Identifier: 17.3.1.5.3
Parent bin: Protein biosynthesis > translation initiation > pre-initiation complex (PIC) > eIF2B eIF2-GDP recycling complex

Genes assigned to this bin (1):
- OSTLU_31337 (hypothetical protein)
